Organism: Spirodela polyrhiza
Source: MapMan bin assignment (MapMan store resource 545)

ABC1 family (29):
spipo21g0003900, spipo2g0039300, spipo3g0035900, spipo27g0008400, spipo7g0062300, spipo18g0000900, spipo23g0025300, spipo7g0036000, spipo12g0008000, spipo26g0010600, spipo27g0020200, spipo17g0001800, spipo7g0066500, spipo4g0100800, spipo13g0044000, spipo1g0096100, spipo1g0026900, spipo29g0011400, spipo19g0037200, spipo6g0032000, spipo27g0008300, spipo12g0046300, spipo3g0036000, spipo1g0012700, spipo5g0065400,
spipo27g0005500, spipo21g0035300, spipo26g0017200, spipo2g0083900

ABC2 family (41):
spipo12g0032500, spipo23g0028300, spipo0g0088900, spipo0g0125700, spipo26g0008300, spipo0g0046800, spipo22g0001000, spipo21g0035400, spipo3g0071900, spipo14g0002300, spipo3g0072000, spipo3g0071700, spipo25g0001500, spipo22g0000900, spipo0g0068800, spipo7g0034300, spipo19g0025400, spipo12g0031600, spipo3g0060100, spipo0g0012600, spipo26g0017900, spipo0g0182700, spipo10g0017900, spipo25g0019600, spipo17g0040700,
spipo11g0010400, spipo0g0121800, spipo0g0046900, spipo5g0073600, spipo12g0032200, spipo3g0062500, spipo6g0068700, spipo0g0103300, spipo7g0033900, spipo27g0017600, spipo3g0060000, spipo10g0018000, spipo1g0040500, spipo10g0017700, spipo1g0018400, spipo12g0031500

MapMan bin: Solute transport > primary active transport > ABC superfamily
Identifier: 24.1.3
Parent bin: Solute transport > primary active transport
Child terms with annotated genes: Solute transport > primary active transport > ABC superfamily > ABC1 family (29); Solute transport > primary active transport > ABC superfamily > ABC2 family (41)
